Glyoxylate cycle in Mycobacterium szulgai

Class: Carbohydrate metabolism. Proteins placed by automatic annotation (unreviewed entries).

Sub-pathway: (S)-malate from isocitrate
Step 2 of 2: malate synthase (EC 2.3.3.9). Genes: glcB (AWC27_01465, A0A1X2FCW1)
  glyoxylate + acetyl-CoA + H2O = (S)-malate + CoA + H(+) [RHEA:18181]
